# Ubiquinone and other terpenoid-quinone biosynthesis - Pollutimonas sp. M17
KEGG pathway poll00130
Organism: Pollutimonas sp. M17 (Prokaryotes > Bacteria > Betaproteobacteria > Pollutimonas)
Projected from a reference pathway through KEGG orthologs, so not all of it need apply to this organism.
Class: Metabolism > Metabolism of cofactors and vitamins

## Ubiquinone biosynthesis, prokaryotes, chorismate (+ polyprenyl-PP) => ubiquinol (module M00117, complete in this genome)
Step 1: Chorismate <=> 4-Hydroxybenzoate. 4-Hydroxybenzoate + Pyruvate <=> Chorismate (R01302, EC 4.1.3.40). Catalysed by chorismate lyase: OEG81_08415.
Step 2: 4-Hydroxybenzoate + all-trans-Polyprenyl diphosphate => 4-Hydroxy-3-polyprenylbenzoate. all-trans-Polyprenyl diphosphate + 4-Hydroxybenzoate <=> 4-Hydroxy-3-polyprenylbenzoate + Diphosphate (R05000, EC 2.5.1.39). Catalysed by 4-hydroxybenzoate polyprenyltransferase: ubiA (OEG81_17415).
Step 3: 4-Hydroxy-3-polyprenylbenzoate => 2-Polyprenylphenol. 2-Polyprenylphenol + CO2 <=> 4-Hydroxy-3-polyprenylbenzoate (R04985, EC 4.1.1.98). Catalysed by 4-hydroxy-3-polyprenylbenzoate decarboxylase: ubiD (OEG81_13770); flavin prenyltransferase: OEG81_02250.
Step 4: 2-Polyprenylphenol => 2-Polyprenyl-6-hydroxyphenol. 2-Polyprenylphenol + NADPH + H+ + Oxygen <=> 2-Polyprenyl-6-hydroxyphenol + NADP+ + H2O (R08768, EC 1.14.13.240). Catalysed by 2-polyprenylphenol 6-hydroxylase: OEG81_01900.
Step 5: 2-Polyprenyl-6-hydroxyphenol => 2-Polyprenyl-6-methoxyphenol. 2-Polyprenyl-6-hydroxyphenol + S-Adenosyl-L-methionine <=> 2-Polyprenyl-6-methoxyphenol + S-Adenosyl-L-homocysteine (R08769, EC 2.1.1.222). Catalysed by 2-polyprenyl-6-hydroxyphenyl methylase / 3-demethylubiquinone-9 3-methyltransferase: ubiG (OEG81_11080).
Step 6: 2-Polyprenyl-6-methoxyphenol => 2-Methoxy-6-all-trans-polyprenyl-1,4-benzoquinol. 2-Polyprenyl-6-methoxyphenol + Oxygen <=> 2-Methoxy-6-all-trans-polyprenyl-1,4-benzoquinol + H2O (R12658, EC 1.14.13.-). Catalysed by 2-octaprenyl-6-methoxyphenol hydroxylase: OEG81_13360.
Step 7: 2-Methoxy-6-all-trans-polyprenyl-1,4-benzoquinol => 5-Methoxy-2-methyl-3-(all-trans-polyprenyl)benzene-1,4-diol. S-Adenosyl-L-methionine + 2-Methoxy-6-all-trans-polyprenyl-1,4-benzoquinol <=> S-Adenosyl-L-homocysteine + 5-Methoxy-2-methyl-3-(all-trans-polyprenyl)benzene-1,4-diol (R09737, EC 2.1.1.201). Catalysed by demethylmenaquinone methyltransferase / 2-methoxy-6-polyprenyl-1,4-benzoquinol methylase: ubiE (OEG81_16125).
Step 8: 5-Methoxy-2-methyl-3-(all-trans-polyprenyl)benzene-1,4-diol => 3-Demethylubiquinol. 5-Methoxy-2-methyl-3-(all-trans-polyprenyl)benzene-1,4-diol + Reduced acceptor + Oxygen <=> 3-Demethylubiquinol + Acceptor + H2O (R12067, EC 1.14.99.60). Catalysed by 3-demethoxyubiquinol 3-hydroxylase: coq7 (OEG81_14415).
Step 9: 3-Demethylubiquinol => Ubiquinol. S-Adenosyl-L-methionine + 3-Demethylubiquinol <=> S-Adenosyl-L-homocysteine + Ubiquinol (R12657, EC 2.1.1.64). Catalysed by 2-polyprenyl-6-hydroxyphenyl methylase / 3-demethylubiquinone-9 3-methyltransferase: ubiG.

## Ubiquinone biosynthesis, O2-independent, prokaryotes, chorismate (+ polyprenyl-PP) => ubiquinol (module M00989, complete in this genome)
Step 1: Chorismate <=> 4-Hydroxybenzoate. Reaction R01302 (OEG81_08415), as in step 1 of module M00117.
Step 2: 4-Hydroxybenzoate + all-trans-Polyprenyl diphosphate => 4-Hydroxy-3-polyprenylbenzoate. Reaction R05000 (ubiA), as in step 2 of module M00117.
Step 3: 4-Hydroxy-3-polyprenylbenzoate => 2-Polyprenylphenol. Reaction R04985 (ubiD, OEG81_02250), as in step 3 of module M00117.
Step 4: 2-Polyprenylphenol => 2-Polyprenyl-6-hydroxyphenol. 2-Polyprenylphenol + Prephenate + Acceptor <=> 2-Polyprenyl-6-hydroxyphenol + Phenylpyruvate + CO2 + Reduced acceptor (R13439, EC 1.97.1.15). Catalysed by 2-(all-trans-polyprenyl)phenol 6-hydroxylase (prephenate) UbiU: OEG81_07180; 2-(all-trans-polyprenyl)phenol 6-hydroxylase (prephenate) UbiV: OEG81_07185.
Step 5: 2-Polyprenyl-6-hydroxyphenol => 2-Polyprenyl-6-methoxyphenol. Reaction R08769 (ubiG), as in step 5 of module M00117.
Step 6: 2-Polyprenyl-6-methoxyphenol => 2-Methoxy-6-all-trans-polyprenyl-1,4-benzoquinol. 2-Polyprenyl-6-methoxyphenol + Prephenate + Acceptor <=> 2-Methoxy-6-all-trans-polyprenyl-1,4-benzoquinol + Phenylpyruvate + CO2 + Reduced acceptor (R13440, EC 1.97.1.15). Catalysed by 2-(all-trans-polyprenyl)phenol 6-hydroxylase (prephenate) UbiU: OEG81_07180; 2-(all-trans-polyprenyl)phenol 6-hydroxylase (prephenate) UbiV: OEG81_07185.
Step 7: 2-Methoxy-6-all-trans-polyprenyl-1,4-benzoquinol => 5-Methoxy-2-methyl-3-(all-trans-polyprenyl)benzene-1,4-diol. Reaction R09737 (ubiE), as in step 7 of module M00117.
Step 8: 5-Methoxy-2-methyl-3-(all-trans-polyprenyl)benzene-1,4-diol => 3-Demethylubiquinol. 5-Methoxy-2-methyl-3-(all-trans-polyprenyl)benzene-1,4-diol + Prephenate + Acceptor <=> 3-Demethylubiquinol + Phenylpyruvate + CO2 + Reduced acceptor (R13441, EC 1.97.1.15). Catalysed by 2-(all-trans-polyprenyl)phenol 6-hydroxylase (prephenate) UbiU: OEG81_07180; 2-(all-trans-polyprenyl)phenol 6-hydroxylase (prephenate) UbiV: OEG81_07185.
Step 9: 3-Demethylubiquinol => Ubiquinol. Reaction R12657 (ubiG), as in step 9 of module M00117.

## Further reactions
- Demethylmenaquinol => Menaquinol. Demethylmenaquinol + S-Adenosyl-L-methionine <=> Menaquinol + S-Adenosyl-L-homocysteine (R09736, EC 2.1.1.163). Catalysed by demethylmenaquinone methyltransferase / 2-methoxy-6-polyprenyl-1,4-benzoquinol methylase: ubiE.
- Phylloquinone => Phylloquinol. Phylloquinone + NADH + H+ <=> Phylloquinol + NAD+ (R03816, EC 1.6.5.2). Catalysed by NAD(P)H dehydrogenase (quinone): OEG81_07315, wrbA (OEG81_10440).
- Links 2-Polyprenyl-3-methyl-6-methoxy-1,4-benzoquinone and 2-Polyprenyl-3-methyl-5-hydroxy-6-methoxy-1,4-benzoquinone. 2-Polyprenyl-3-methyl-6-methoxy-1,4-benzoquinone + Reduced acceptor + Oxygen <=> 2-Polyprenyl-3-methyl-5-hydroxy-6-methoxy-1,4-benzoquinone + Acceptor + H2O (R08775, EC 1.14.13.-). Catalysed by 3-demethoxyubiquinol 3-hydroxylase: coq7.
- Menaquinone => Menaquinol. Menaquinone + H+ + NADH <=> Menaquinol + NAD+ (R02964, EC 1.6.5.2). Catalysed by NAD(P)H dehydrogenase (quinone): OEG81_07315, wrbA.
- 3-(4-Hydroxyphenyl)pyruvate => Homogentisate. 3-(4-Hydroxyphenyl)pyruvate + Oxygen <=> Homogentisate + CO2 (R02521, EC 1.13.11.27). Catalysed by 4-hydroxyphenylpyruvate dioxygenase: hppD (OEG81_03850).
- 2-Polyprenyl-6-methoxyphenol + Oxygen <=> 2-Polyprenyl-6-methoxy-1,4-benzoquinone + H2O (R08773, EC 1.14.13.-). Catalysed by 2-octaprenyl-6-methoxyphenol hydroxylase: OEG81_13360.
- 2-Polyprenyl-6-methoxy-1,4-benzoquinone + S-Adenosyl-L-methionine <=> 2-Polyprenyl-3-methyl-6-methoxy-1,4-benzoquinone + S-Adenosyl-L-homocysteine (R08774). Catalysed by demethylmenaquinone methyltransferase / 2-methoxy-6-polyprenyl-1,4-benzoquinol methylase: ubiE.

## Other genes on the map
- OEG81_07195: SCP2 sterol-binding domain-containing protein [K24843]

## Modules complete in this genome
- Ubiquinone biosynthesis, prokaryotes, chorismate (+ polyprenyl-PP) => ubiquinol (M00117)
- Ubiquinone biosynthesis, O2-independent, prokaryotes, chorismate (+ polyprenyl-PP) => ubiquinol (M00989)
